One subsystem of AGORA2 Anaerotignum propionicum DSM 1682, a genome-scale metabolic model of Anaerotignum propionicum DSM 1682, version 2.01: 8 reactions and 11 genes.

- 5-amino-1-(5-phospho-D-ribosyl)imidazole + Water → 4-Amino-5-hydroxymethyl-2-methylpyrimidine + glycolaldehyde + 0.5 O2 + hydrogenphosphate in the cytosol. 4-amino-5-hydroxymethyl-2-methylpyrimidine synthetase, encoded by CPRO_RS07740.
- 4-Amino-5-hydroxymethyl-2-methylpyrimidine + ATP → 4-Amino-2-methyl-5-phosphomethylpyrimidine + ADP + proton in the cytosol. hydroxymethylpyrimidine kinase (ATP) (EC 2.7.1.49), encoded by CPRO_RS14255.
- 4-Amino-2-methyl-5-phosphomethylpyrimidine + ATP → 2-Methyl-4-amino-5-hydroxymethylpyrimidine diphosphate + ADP in the cytosol. phosphomethylpyrimidine kinase (EC 2.7.4.7), encoded by CPRO_RS14255.
- 2-Methyl-4-amino-5-hydroxymethylpyrimidine diphosphate + 4-Methyl-5-(2-phosphoethyl)-thiazole + proton → Diphosphate + Thiamin monophosphate in the cytosol. thiamine-phosphate diphosphorylase (EC 2.5.1.3), encoded by CPRO_RS00615.
- 5-amino-1-(5-phospho-D-ribosyl)imidazole + Water + Nicotinamide adenine dinucleotide → 4-Amino-2-methyl-5-phosphomethylpyrimidine + 2 Formate + 3 proton + Nicotinamide adenine dinucleotide - reduced in the cytosol. 4-amino-2-methyl-5-phosphomethylpyrimidine synthetase, no gene assigned.
- 4-Methyl-5-(2-hydroxyethyl)-thiazole + ATP → 4-Methyl-5-(2-phosphoethyl)-thiazole + ADP + proton in the cytosol. hydroxyethylthiazole kinase (EC 2.7.1.50), encoded by CPRO_RS00610.
- ATP + L-cysteine + 1-deoxy-D-xylulose 5-phosphate + L-tyrosine → 4-Hydroxy-benzyl alcohol + 4-Methyl-5-(2-phosphoethyl)-thiazole + L-alanine + AMP + Carbon dioxide + Water + proton + Diphosphate in the cytosol. thiazole phosphate synthesis, encoded by CPRO_RS07755 and CPRO_RS07760 and unknown genes and CPRO_RS07765 and (CPRO_RS05045 or CPRO_RS10005 or CPRO_RS01180).
- ATP + Thiamin → AMP + proton + Thiamine diphosphate in the cytosol. Thiamin Pyrophosphokinase (Ec 2.7.6.2), encoded by CPRO_RS11090.

Genes: CPRO_RS07740, CPRO_RS00610, CPRO_RS14255, CPRO_RS07755, CPRO_RS07760, CPRO_RS07765, CPRO_RS05045, CPRO_RS10005, CPRO_RS01180, CPRO_RS11090, CPRO_RS00615

Subsystem: Thiamine metabolism